Organism: Triticum aestivum
Source: MapMan bin assignment (PLAZA 5.0)

Genes assigned to this bin (3):
- LOC123078196 (magnesium-protoporphyrin IX monomethyl ester [oxidative] cyclase, chloroplastic)
- LOC100037649 (magnesium-protoporphyrin IX monomethyl ester [oxidative] cyclase, chloroplastic)
- LOC123061131 (magnesium-protoporphyrin IX monomethyl ester [oxidative] cyclase, chloroplastic)

MapMan bin: Coenzyme metabolism > chlorophyll metabolism > chlorophyll biosynthesis > Mg-protoporphyrin IX monomethylester cyclase complex > catalytic component CRD1
Identifier: 7.13.1.3.1
Parent bin: Coenzyme metabolism > chlorophyll metabolism > chlorophyll biosynthesis > Mg-protoporphyrin IX monomethylester cyclase complex
